Pathway: Exopolysaccharide biosynthesis - Roseivivax marinus
KEGG pathway rmh00543
Organism: Roseivivax marinus (Prokaryotes > Bacteria > Alphaproteobacteria > Roseivivax)
Projected from a reference pathway through KEGG orthologs, so not all of it need apply to this organism.
Class: Metabolism > Glycan biosynthesis and metabolism

Genes:
LVO79_06025: MBOAT family protein [K19294]
cysE (LVO79_11890): serine O-acetyltransferase [K00640; EC 2.3.1.30]
LVO79_09315: UDP-N-acetylglucosamine--LPS N-acetylglucosamine transferase [K25903]
LVO79_09320: glycosyltransferase family 28 protein [K25904]
